Protein sumoylation in Nipponia nippon

Class: Protein modification. Proteins placed by automatic annotation (unreviewed entries).

Other members. Genes: Y956_02622 (A0A091V3A5), Y956_08226 (A0A091V7P2), Y956_09655 (A0A091VGQ9), Y956_13120 (A0A091VK60), Y956_14259 (A0A091VNP0)
